EMBL GEMs Pantoea ananatis LMG 20103: Putative Transporters
Organism: Pantoea ananatis LMG 20103
6 reactions and 4 genes.
The model file names no subsystems; reactions are grouped by the subsystem or pathway that their identifiers have in BiGG, VMH, KEGG or MetaCyc, so a group may be only a fragment of its pathway.

- Cyanate [extracellular space] + H+ [extracellular space] -> Cyanate [cytosol] + H+ [cytosol]. Cyanate transport via proton symport, encoded by WP_041457508.1.
- D-Galactarate [extracellular space] + H+ [extracellular space] <-> D-Galactarate [cytosol] + H+ [cytosol]. D-galactarte transport via proton symport, reversible, encoded by WP_022623660.1.
- D-Glucarate [extracellular space] + H+ [extracellular space] <-> D-Glucarate [cytosol] + H+ [cytosol]. D-glucarate transport via proton symport, reversible, encoded by WP_014594458.1 or WP_022623660.1.
- 3-hydroxycinnamic acid [extracellular space] + H+ [extracellular space] <-> 3-hydroxycinnamic acid [cytosol] + H+ [cytosol]. 3-hydroxycinnamic acid transport via proton symport, reversible, no gene assigned.
- 3-(3-hydroxy-phenyl)propionate [extracellular space] + H+ [extracellular space] <-> 3-(3-hydroxy-phenyl)propionate [cytosol] + H+ [cytosol]. 3-(3-hydroxyphenyl)propionate transport via proton symport, reversible, no gene assigned.
- H+ [extracellular space] + Phenylpropanoate [extracellular space] <-> H+ [cytosol] + Phenylpropanoate [cytosol]. 3-phenylpropionate transport via proton symport, reversible, encoded by WP_041457751.1.